Fatty acid synthesis in Porphyromonas uenonis DSM 23387
Subsystem of AGORA2 Porphyromonas uenonis DSM 23387, a genome-scale metabolic model of Porphyromonas uenonis DSM 23387, version 2.01. It holds 105 reactions and 8 genes.
Reactions are grouped by the subsystem they have in other AGORA2 strains.

- 2-Methylprop-2-enoyl-CoA + Water → (S)-3-Hydroxyisobutyryl-CoA in the cytoplasm. 3-hydroxyacyl-CoA dehydratase (3-hydroxyisobutyryl-CoA) (EC 4.2.1.17), encoded by g.242244.CDS.71. MetaNetX MNXR32870.
- 2-methylcrotonoyl-CoA(4-) + Water ⇌ (2S,3S)-3-hydroxy-2-methylbutanoyl-CoA(4-) in the cytoplasm. 2-Methylprop-2-enoyl-CoA (2-Methylbut-2-enoyl-CoA) (EC 4.2.1.17), encoded by g.242244.CDS.71. MetaNetX MNXR1873.
- (2S,3S)-3-hydroxy-2-methylbutanoyl-CoA(4-) + Nicotinamide adenine dinucleotide ⇌ 2-methylacetoacetyl-CoA(4-) + proton + Nicotinamide adenine dinucleotide - reduced in the cytoplasm. 3-hydroxyacyl-CoA dehydrogenase (2-Methylacetoacetyl-CoA) (EC 1.1.1.35), encoded by (unknown gene and g.242244.CDS.1275) or g.242244.CDS.1275. MetaNetX MNXR2909.
- ATP + Coenzyme A + tetradecanoate (n-C14:0) ⇌ AMP + Diphosphate + Tetradecanoyl-CoA (n-C14:0CoA) in the cytoplasm. fatty-acid--CoA ligase (tetradecanoate), encoded by g.242244.CDS.1119 or g.242244.CDS.586 or g.242244.CDS.1476. MetaNetX MNXR99145.
- ATP + Coenzyme A + Hexadecanoate (n-C16:0) → AMP + Palmitoyl-CoA (n-C16:0CoA) + Diphosphate in the cytoplasm. C160 Fatty Acid Activation (EC 6.2.1.3), encoded by g.242244.CDS.1119 or g.242244.CDS.586 or g.242244.CDS.1476.
- ATP + Coenzyme A + Hexadecenoate (n-C16:1) ⇌ AMP + Hexadecenoyl-CoA (n-C16:1CoA) + Diphosphate in the cytoplasm. Fatty-Acid- Coenzyme A Ligase (Hexadecenoate), encoded by g.242244.CDS.586 or g.242244.CDS.1119 or g.242244.CDS.1476. MetaNetX MNXR99156.
- ATP + Coenzyme A + octadecanoate (n-C18:0) → AMP + Diphosphate + Stearoyl-CoA (n-C18:0CoA) in the cytoplasm. C180 Fatty Acid Activation (EC 6.2.1.3), encoded by g.242244.CDS.1476 or g.242244.CDS.1119 or g.242244.CDS.586.
- ATP + Coenzyme A + octadecenoate (n-C18:1) → AMP + Octadecenoyl-CoA (n-C18:1CoA) + Diphosphate in the cytoplasm. C181 Fatty Acid Activation (EC 6.2.1.3), encoded by g.242244.CDS.1476 or g.242244.CDS.586 or g.242244.CDS.1119.
- ATP + Coenzyme A + Fatty acid (Anteiso-C15:0) ⇌ fa4coa,Anteiso-C15:0 CoA Anteisopentadecanoyl-CoA + AMP + Diphosphate in the cytoplasm. fatty-acid--CoA ligase (ANTEISO15) (EC 6.2.1.3), encoded by g.242244.CDS.1119 or g.242244.CDS.586 or g.242244.CDS.1476. MetaNetX MNXR27602.
- ATP + Coenzyme A + Fatty acid (Anteiso-C17:0) ⇌ fa12coa,Anteiso-C17:0 CoA Anteisoheptadecanoyl-CoA + AMP + Diphosphate in the cytoplasm. fatty-acid--CoA ligase (ANTEISO17) (EC 6.2.1.3), encoded by g.242244.CDS.1476 or g.242244.CDS.1119 or g.242244.CDS.586. MetaNetX MNXR27605.
- ATP + Coenzyme A + Fatty acid (Iso-C14:0) ⇌ AMP + fa1coa,Iso-C14:0 CoA Isotetradecanoyl-CoA + Diphosphate in the cytoplasm. fatty-acid--CoA ligase (ISO14) (EC 6.2.1.3), encoded by g.242244.CDS.1119 or g.242244.CDS.586 or g.242244.CDS.1476. MetaNetX MNXR27601.
- ATP + Coenzyme A + Fatty acid (Iso-C15:0) ⇌ AMP + fa3coa,Iso-C15:0 CoA Isopentadecanoyl-CoA + Diphosphate in the cytoplasm. fatty-acid--CoA ligase (ISO15) (EC 6.2.1.3), encoded by g.242244.CDS.1119 or g.242244.CDS.586 or g.242244.CDS.1476. MetaNetX MNXR27603.
- ATP + Coenzyme A + Fatty acid (iso-C16:0) ⇌ AMP + fa6coa,Iso-C16:0 CoA Isohexadecanoyl-CoA + Diphosphate in the cytoplasm. fatty-acid--CoA ligase (ISO16) (EC 6.2.1.3), encoded by g.242244.CDS.1119 or g.242244.CDS.586 or g.242244.CDS.1476. MetaNetX MNXR27604.
- ATP + Coenzyme A + Fatty acid (Iso-C17:0) ⇌ AMP + fa11coa, Iso-C17:0 CoA Isoheptadecanoyl-CoA + Diphosphate in the cytoplasm. fatty-acid--CoA ligase (ISO17) (EC 6.2.1.3), encoded by g.242244.CDS.1119 or g.242244.CDS.586 or g.242244.CDS.1476. MetaNetX MNXR27606.
- Acetoacetyl-CoA + proton + Nicotinamide adenine dinucleotide - reduced ⇌ (S)-3-hydroxybutanoyl-CoA(4-) + Nicotinamide adenine dinucleotide in the cytoplasm. 3-hydroxyacyl-CoA dehydrogenase (acetoacetyl-CoA) (EC 1.1.1.35), encoded by (unknown gene and g.242244.CDS.1275) or g.242244.CDS.1275. MetaNetX MNXR2899.
- (S)-3-hydroxybutanoyl-CoA(4-) ⇌ crotonoyl-CoA(4-) + Water in the cytoplasm. 3-hydroxyacyl-CoA dehydratase (3-hydroxybutanoyl-CoA) (EC 4.2.1.17), encoded by g.242244.CDS.71. MetaNetX MNXR1863.
- 3-Oxohexanoyl-CoA + proton + Nicotinamide adenine dinucleotide - reduced ⇌ (S)-3-Hydroxyhexanoyl-CoA + Nicotinamide adenine dinucleotide in the cytoplasm. 3-hydroxyacyl-CoA dehydrogenase (3-oxohexanoyl-CoA) (EC 1.1.1.35), encoded by (unknown gene and g.242244.CDS.1275) or g.242244.CDS.1275. MetaNetX MNXR2901.
- 3-Oxooctanoyl-CoA + proton + Nicotinamide adenine dinucleotide - reduced ⇌ (S)-3-Hydroxyoctanoyl-CoA + Nicotinamide adenine dinucleotide in the cytoplasm. 3-hydroxyacyl-CoA dehydrogenase (3-oxooctanoyl-CoA) (EC 1.1.1.35), encoded by (g.242244.CDS.1275 and unknown gene) or g.242244.CDS.1275. MetaNetX MNXR2902.
- (S)-3-Hydroxyoctanoyl-CoA ⇌ Water + trans-Oct-2-enoyl-CoA in the cytoplasm. 3-hydroxyacyl-CoA dehydratase (3-hydroxyoctanoyl-CoA) (EC 4.2.1.17), encoded by g.242244.CDS.71. MetaNetX MNXR1867.
- 3-Oxodecanoyl-CoA + proton + Nicotinamide adenine dinucleotide - reduced ⇌ (S)-3-Hydroxydecanoyl-CoA + Nicotinamide adenine dinucleotide in the cytoplasm. 3-hydroxyacyl-CoA dehydrogenase (3-oxodecanoyl-CoA) (EC 1.1.1.35), encoded by (g.242244.CDS.1275 and unknown gene) or g.242244.CDS.1275. MetaNetX MNXR2903.
- (S)-3-Hydroxydecanoyl-CoA ⇌ trans-Dec-2-enoyl-CoA + Water in the cytoplasm. 3-hydroxyacyl-CoA dehydratase (3-hydroxydecanoyl-CoA) (EC 4.2.1.17), encoded by g.242244.CDS.71. MetaNetX MNXR1868.
- 3-Oxododecanoyl-CoA + proton + Nicotinamide adenine dinucleotide - reduced ⇌ (S)-3-Hydroxydodecanoyl-CoA + Nicotinamide adenine dinucleotide in the cytoplasm. 3-hydroxyacyl-CoA dehydrogenase (3-oxododecanoyl-CoA) (EC 1.1.1.35), encoded by (unknown gene and g.242244.CDS.1275) or g.242244.CDS.1275. MetaNetX MNXR2904.
- (S)-3-Hydroxydodecanoyl-CoA ⇌ trans-Dodec-2-enoyl-CoA + Water in the cytoplasm. 3-hydroxyacyl-CoA dehydratase (3-hydroxydodecanoyl-CoA) (EC 4.2.1.17), encoded by g.242244.CDS.71. MetaNetX MNXR1869.
- 3-Oxotetradecanoyl-CoA + proton + Nicotinamide adenine dinucleotide - reduced ⇌ (S)-3-Hydroxytetradecanoyl-CoA + Nicotinamide adenine dinucleotide in the cytoplasm. 3-hydroxyacyl-CoA dehydrogenase (3-oxotetradecanoyl-CoA) (EC 1.1.1.35), encoded by (g.242244.CDS.1275 and unknown gene) or g.242244.CDS.1275. MetaNetX MNXR2905.
- (S)-3-Hydroxytetradecanoyl-CoA ⇌ Water + trans-Tetradec-2-enoyl-CoA in the cytoplasm. 3-hydroxyacyl-CoA dehydratase (3-hydroxytetradecanoyl-CoA) (EC 4.2.1.17), encoded by g.242244.CDS.71. MetaNetX MNXR1870.
- 3-oxopalmitoyl-CoA(4-) + proton + Nicotinamide adenine dinucleotide - reduced ⇌ (S)-3-Hydroxyhexadecanoyl-CoA + Nicotinamide adenine dinucleotide in the cytoplasm. 3-hydroxyacyl-CoA dehydrogenase (3-oxohexadecanoyl-CoA) (EC 1.1.1.35), encoded by (g.242244.CDS.1275 and unknown gene) or g.242244.CDS.1275. MetaNetX MNXR2906.
- (S)-3-Hydroxyhexadecanoyl-CoA ⇌ Water + trans-Hexadec-2-enoyl-CoA in the cytoplasm. 3-hydroxyacyl-CoA dehydratase (3-hydroxyhexadecanoyl-CoA) (EC 4.2.1.17), encoded by g.242244.CDS.71. MetaNetX MNXR1871.
- (3S)-3-Hydroxyadipyl-CoA + Nicotinamide adenine dinucleotide → proton + Nicotinamide adenine dinucleotide - reduced + 3-Oxoadipyl-CoA in the cytoplasm. 3-hydroxyadipyl-CoA dehydrogenase (NADH) (EC 1.1.1.35), encoded by (unknown gene and g.242244.CDS.1275) or g.242244.CDS.1275. MetaNetX MNXR60328.
- 10-methyl-3-hydroxy-dodecanoyl-ACP → 10-methyl-trans-dodec-2-enoyl-ACP + Water in the cytoplasm. 10-methyl-3-hydroxy-dodecanoyl-ACP hydro-lyase (EC 4.2.1.59), no gene assigned. MetaNetX MNXR27647.
- 10-methyl-trans-dodec-2-enoyl-ACP + proton + Nicotinamide adenine dinucleotide phosphate - reduced → 10-methyl-dodecanoyl-ACP + Nicotinamide adenine dinucleotide phosphate in the cytoplasm. 10mtddec2eACP[c][e]:nad[c]P+ oxidoreductase (A-specific) (EC 1.3.1.10), no gene assigned. MetaNetX MNXR27648.
- 10-methyl-dodecanoyl-ACP + proton + Malonyl-[acyl-carrier protein] → 12-methyl-3-oxo-tetra-decanoyl-ACP + acyl carrier protein + Carbon dioxide in the cytoplasm. 10-methyl-dodecanoyl-ACPmalonyl-[acyl-carrier-protein] C-acyltransferase (decarboxylating) (EC 2.3.1.41), encoded by g.242244.CDS.411 and g.242244.CDS.602. MetaNetX MNXR47558.
- 12-methyl-3-oxo-tetra-decanoyl-ACP + proton + Nicotinamide adenine dinucleotide phosphate - reduced ⇌ 12-methyl-3-hydroxy-tetra-decanoyl-ACP + Nicotinamide adenine dinucleotide phosphate in the cytoplasm. 12-methyl-3-oxo-tetra-decanoyl-ACPNADP+ oxidoreductase (EC 1.1.1.100), encoded by g.242244.CDS.658. MetaNetX MNXR27650.
- 12-methyl-3-hydroxy-tetra-decanoyl-ACP → 12-methyl-trans-tetra-dec-2-enoyl-ACP + Water in the cytoplasm. 12-methyl-3-hydroxy-tetra-decanoyl-ACP hydro-lyase (EC 4.2.1.59), no gene assigned. MetaNetX MNXR27651.
- 12-methyl-trans-tetra-dec-2-enoyl-ACP + proton + Nicotinamide adenine dinucleotide - reduced → 12-methyl-tetra-decanoyl-ACP + Nicotinamide adenine dinucleotide in the cytoplasm. 12-methyl-trans-tetra-dec-2-enoyl-ACPNAD+ oxidoreductase (A-specific) (EC 1.3.1.9), no gene assigned. MetaNetX MNXR27711.
- 12-methyl-tetra-decanoyl-ACP + proton + Malonyl-[acyl-carrier protein] → 14-methyl-3-oxo-hexa-decanoyl-ACP + acyl carrier protein + Carbon dioxide in the cytoplasm. 12-methyl-tetra-decanoyl-ACPmalonyl-[acyl-carrier-protein] C-acyltransferase (decarboxylating) (EC 2.3.1.41), encoded by g.242244.CDS.411 and g.242244.CDS.602. MetaNetX MNXR47559.
- 14-methyl-3-oxo-hexa-decanoyl-ACP + proton + Nicotinamide adenine dinucleotide phosphate - reduced ⇌ 14-methyl-3-hydroxy-hexa-decanoyl-ACP + Nicotinamide adenine dinucleotide phosphate in the cytoplasm. 14-methyl-3-oxo-hexa-decanoyl-ACPNADP+ oxidoreductase (EC 1.1.1.100), encoded by g.242244.CDS.658. MetaNetX MNXR27654.
- 14-methyl-3-hydroxy-hexa-decanoyl-ACP → 14-methyl-trans-hexa-dec-2-enoyl-ACP + Water in the cytoplasm. 14-methyl-3-hydroxy-hexa-decanoyl-ACP hydro-lyase (EC 4.2.1.59), no gene assigned. MetaNetX MNXR27655.
- 14-methyl-trans-hexa-dec-2-enoyl-ACP + proton + Nicotinamide adenine dinucleotide phosphate - reduced → 14-methyl-hexa-decanoyl-ACP + Nicotinamide adenine dinucleotide phosphate in the cytoplasm. 14mtpalm2eACP[c][e]:nad[c]P+ oxidoreductase (A-specific) (EC 1.3.1.10), no gene assigned. MetaNetX MNXR27656.
- acyl carrier protein + Carbon dioxide + Water + Myristoyl-ACP (n-C14:0ACP) + 2 Nicotinamide adenine dinucleotide phosphate → Dodecanoyl-ACP (n-C12:0ACP) + 3 proton + Malonyl-[acyl-carrier protein] + 2 Nicotinamide adenine dinucleotide phosphate - reduced in the cytoplasm. Fatty-acyl-ACP synthase (n-C14:0ACP), reversed, no gene assigned. MetaNetX MNXR55397.
- Dodecanoyl-ACP (n-C12:0ACP) + proton + Malonyl-[acyl-carrier protein] → 3-Oxotetradecanoyl-[acyl-carrier protein] + acyl carrier protein + Carbon dioxide in the cytoplasm. 3-oxoacyl-[acyl-carrier-protein] synthase (n-C14:0) (EC 2.3.1.41), encoded by g.242244.CDS.602 and g.242244.CDS.411. MetaNetX MNXR81382.
- 3-Oxotetradecanoyl-[acyl-carrier protein] + proton + Nicotinamide adenine dinucleotide phosphate - reduced ⇌ (R)-3-Hydroxytetradecanoyl-[acyl-carrier protein] + Nicotinamide adenine dinucleotide phosphate in the cytoplasm. 3-oxoacyl-[acyl-carrier-protein] reductase (n-C14:0) (EC 1.1.1.100), encoded by g.242244.CDS.658. MetaNetX MNXR68185.
- proton + Malonyl-[acyl-carrier protein] + Octanoyl-ACP (n-C8:0ACP) → 3-Oxodecanoyl-[acyl-carrier protein] + acyl carrier protein + Carbon dioxide in the cytoplasm. 3-oxoacyl-[acyl-carrier-protein] synthase (n-C10:0) (EC 2.3.1.41), encoded by g.242244.CDS.602 and g.242244.CDS.411. MetaNetX MNXR81380.
- 3-Oxodecanoyl-[acyl-carrier protein] + proton + Nicotinamide adenine dinucleotide phosphate - reduced ⇌ (R)-3-Hydroxydecanoyl-[acyl-carrier protein] + Nicotinamide adenine dinucleotide phosphate in the cytoplasm. 3-oxoacyl-[acyl-carrier-protein] reductase (n-C10:0) (EC 1.1.1.100), encoded by g.242244.CDS.658. MetaNetX MNXR68183.
- 10-methyl-undecanoyl-ACP + proton + Malonyl-[acyl-carrier protein] → 12-methyl-3-oxo-tridecanoyl-ACP + acyl carrier protein + Carbon dioxide in the cytoplasm. 10-methyl-undecanoyl-ACPmalonyl-[acyl-carrier-protein] C-acyltransferase (decarboxylating) (EC 2.3.1.41), encoded by g.242244.CDS.602 and g.242244.CDS.411. MetaNetX MNXR47572.
- 12-methyl-3-oxo-tridecanoyl-ACP + proton + Nicotinamide adenine dinucleotide phosphate - reduced ⇌ 12-methyl-3-hydroxy-tridecanoyl-ACP + Nicotinamide adenine dinucleotide phosphate in the cytoplasm. 12-methyl-3-oxo-tridecanoyl-ACPNADP+ oxidoreductase (EC 1.1.1.100), encoded by g.242244.CDS.658. MetaNetX MNXR27700.
- 11-methyl-dodecanoyl-ACP + proton + Malonyl-[acyl-carrier protein] → 13-methyl-3-oxo-tetra-decanoyl-ACP + acyl carrier protein + Carbon dioxide in the cytoplasm. 11-methyl-dodecanoyl-ACPmalonyl-[acyl-carrier-protein] C-acyltransferase (decarboxylating) (EC 2.3.1.41), encoded by g.242244.CDS.602 and g.242244.CDS.411. MetaNetX MNXR47565.
- 13-methyl-3-oxo-tetra-decanoyl-ACP + proton + Nicotinamide adenine dinucleotide phosphate - reduced ⇌ 13-methyl-3-hydroxy-tetra-decanoyl-ACP + Nicotinamide adenine dinucleotide phosphate in the cytoplasm. 13-methyl-3-oxo-tetra-decanoyl-ACPNADP+ oxidoreductase (EC 1.1.1.100), encoded by g.242244.CDS.658. MetaNetX MNXR27675.
- 13-methyl-3-hydroxy-tetra-decanoyl-ACP → 13-methyl-trans-tetra-dec-2-enoyl-ACP + Water in the cytoplasm. 13-methyl-3-hydroxy-tetra-decanoyl-ACP hydro-lyase (EC 4.2.1.59), no gene assigned. MetaNetX MNXR27676.
- 13-methyl-trans-tetra-dec-2-enoyl-ACP + proton + Nicotinamide adenine dinucleotide - reduced → 13-methyl-tetra-decanoyl-ACP + Nicotinamide adenine dinucleotide in the cytoplasm. 13-methyl-trans-tetra-dec-2-enoyl-ACPNAD+ oxidoreductase (A-specific) (EC 1.3.1.9), no gene assigned. MetaNetX MNXR27717.
- 13-methyl-tetra-decanoyl-ACP + proton + Malonyl-[acyl-carrier protein] → 15-methyl-3-oxo-hexa-decanoyl-ACP + acyl carrier protein + Carbon dioxide in the cytoplasm. 13-methyl-tetra-decanoyl-ACPmalonyl-[acyl-carrier-protein] C-acyltransferase (decarboxylating) (EC 2.3.1.41), encoded by g.242244.CDS.411 and g.242244.CDS.602. MetaNetX MNXR47566.
- 15-methyl-3-oxo-hexa-decanoyl-ACP + proton + Nicotinamide adenine dinucleotide phosphate - reduced ⇌ 15-methyl-3-hydroxy-hexa-decanoyl-ACP + Nicotinamide adenine dinucleotide phosphate in the cytoplasm. 15-methyl-3-oxo-hexa-decanoyl-ACPNADP+ oxidoreductase (EC 1.1.1.100), encoded by g.242244.CDS.658. MetaNetX MNXR27679.
- 15-methyl-3-hydroxy-hexa-decanoyl-ACP → 15-methyl-trans-hexa-dec-2-enoyl-ACP + Water in the cytoplasm. 15-methyl-3-hydroxy-hexa-decanoyl-ACP hydro-lyase (EC 4.2.1.59), no gene assigned. MetaNetX MNXR27680.
- 15-methyl-trans-hexa-dec-2-enoyl-ACP + proton + Nicotinamide adenine dinucleotide phosphate - reduced → 15-methyl-hexa-decanoyl-ACP + Nicotinamide adenine dinucleotide phosphate in the cytoplasm. 15mtpalm2eACP[c][e]:nad[c]P+ oxidoreductase (A-specific) (EC 1.3.1.10), no gene assigned. MetaNetX MNXR27681.
- Decanoyl-ACP (n-C10:0ACP) + proton + Malonyl-[acyl-carrier protein] → 3-Oxododecanoyl-[acyl-carrier protein] + acyl carrier protein + Carbon dioxide in the cytoplasm. 3-oxoacyl-[acyl-carrier-protein] synthase (n-C12:0) (EC 2.3.1.41), encoded by g.242244.CDS.602 and g.242244.CDS.411. MetaNetX MNXR81381.
- 3-Oxododecanoyl-[acyl-carrier protein] + proton + Nicotinamide adenine dinucleotide phosphate - reduced ⇌ (R)-3-Hydroxydodecanoyl-[acyl-carrier protein] + Nicotinamide adenine dinucleotide phosphate in the cytoplasm. 3-oxoacyl-[acyl-carrier-protein] reductase (n-C12:0) (EC 1.1.1.100), encoded by g.242244.CDS.658. MetaNetX MNXR68184.
- 12-methyl-tridecanoyl-ACP + proton + Malonyl-[acyl-carrier protein] → 14-methyl-3-oxo-pentadecanoyl-ACP + acyl carrier protein + Carbon dioxide in the cytoplasm. 12-methyl-tridecanoyl-ACPmalonyl-[acyl-carrier-protein] C-acyltransferase (decarboxylating) (EC 2.3.1.41), encoded by g.242244.CDS.602 and g.242244.CDS.411. MetaNetX MNXR47573.
- 14-methyl-3-oxo-pentadecanoyl-ACP + proton + Nicotinamide adenine dinucleotide phosphate - reduced ⇌ 14-methyl-3-hydroxy-pentadecanoyl-ACP + Nicotinamide adenine dinucleotide phosphate in the cytoplasm. 14-methyl-3-oxo-pentadecanoyl-ACPNADP+ oxidoreductase (EC 1.1.1.100), encoded by g.242244.CDS.658. MetaNetX MNXR27704.
- proton + Malonyl-[acyl-carrier protein] + Myristoyl-ACP (n-C14:0ACP) → 3-Oxohexadecanoyl-[acyl-carrier protein] + acyl carrier protein + Carbon dioxide in the cytoplasm. 3-oxoacyl-[acyl-carrier-protein] synthase (n-C16:0) (EC 2.3.1.41), encoded by g.242244.CDS.602 and g.242244.CDS.411. MetaNetX MNXR81383.
- 3-Oxohexadecanoyl-[acyl-carrier protein] + proton + Nicotinamide adenine dinucleotide phosphate - reduced ⇌ R-3-hydroxypalmitoyl-[acyl-carrier protein] + Nicotinamide adenine dinucleotide phosphate in the cytoplasm. 3-oxoacyl-[acyl-carrier-protein] reductase (n-C16:0) (EC 1.1.1.100), encoded by g.242244.CDS.658. MetaNetX MNXR68186.
- proton + Malonyl-[acyl-carrier protein] + Palmitoyl-ACP (n-C16:0ACP) → 3-Oxooctadecanoyl-[acyl-carrier protein] + acyl carrier protein + Carbon dioxide in the cytoplasm. 3-oxoacyl-[acyl-carrier-protein] synthase (n-C18:0) (EC 2.3.1.41), encoded by g.242244.CDS.411 and g.242244.CDS.602. MetaNetX MNXR79893.
- 3-Oxooctadecanoyl-[acyl-carrier protein] + proton + Nicotinamide adenine dinucleotide phosphate - reduced ⇌ (R)-3-Hydroxyoctadecanoyl-[acyl-carrier protein] + Nicotinamide adenine dinucleotide phosphate in the cytoplasm. 3-oxoacyl-[acyl-carrier-protein] reductase (n-C18:0) (EC 1.1.1.100), encoded by g.242244.CDS.658. MetaNetX MNXR27735.
- 2-methylpropionyl-ACP,isobutyryl-ACP + proton + Malonyl-[acyl-carrier protein] → 4-methyl-3-oxo-pentanoyl-ACP + acyl carrier protein + Carbon dioxide in the cytoplasm. 2-methylpropionyl-ACPmalonyl-[acyl-carrier-protein] C-acyltransferase (decarboxylating) (EC 2.3.1.41), encoded by g.242244.CDS.602 and g.242244.CDS.411. MetaNetX MNXR47568.
- 4-methyl-3-oxo-pentanoyl-ACP + proton + Nicotinamide adenine dinucleotide phosphate - reduced ⇌ 4-methyl-3-hydroxy-pentanoyl-ACP + Nicotinamide adenine dinucleotide phosphate in the cytoplasm. 4-methyl-3-oxo-pentanoyl-ACPNADP+ oxidoreductase (EC 1.1.1.100), encoded by g.242244.CDS.658. MetaNetX MNXR27684.
- 3-methylbutanoyl-ACP,isovaleryl-ACP + proton + Malonyl-[acyl-carrier protein] → 5-methyl-3-oxo-hexanoyl-ACP + acyl carrier protein + Carbon dioxide in the cytoplasm. 3-methylbutanoyl-ACPmalonyl-[acyl-carrier-protein] C-acyltransferase (decarboxylating) (EC 2.3.1.41), encoded by g.242244.CDS.602 and g.242244.CDS.411. MetaNetX MNXR47561.
- 5-methyl-3-oxo-hexanoyl-ACP + proton + Nicotinamide adenine dinucleotide phosphate - reduced ⇌ 5-methyl-3-hydroxy-hexanoyl-ACP + Nicotinamide adenine dinucleotide phosphate in the cytoplasm. 5-methyl-3-oxo-hexanoyl-ACPNADP+ oxidoreductase (EC 1.1.1.100), encoded by g.242244.CDS.658. MetaNetX MNXR27659.
- 5-methyl-3-hydroxy-hexanoyl-ACP → 5-methyl-trans-hex-2-enoyl-ACP + Water in the cytoplasm. 5-methyl-3-hydroxy-hexanoyl-ACP hydro-lyase (EC 4.2.1.59), no gene assigned. MetaNetX MNXR27660.
- 5-methyl-trans-hex-2-enoyl-ACP + proton + Nicotinamide adenine dinucleotide phosphate - reduced → 5-methyl-hexanoyl-ACP + Nicotinamide adenine dinucleotide phosphate in the cytoplasm. 5mthex2eACP[c][e]:nad[c]P+ oxidoreductase (A-specific) (EC 1.3.1.10), no gene assigned. MetaNetX MNXR27661.
- 5-methyl-hexanoyl-ACP + proton + Malonyl-[acyl-carrier protein] → 7-methyl-3-oxo-octanoyl-ACP + acyl carrier protein + Carbon dioxide in the cytoplasm. 5-methyl-hexanoyl-ACPmalonyl-[acyl-carrier-protein] C-acyltransferase (decarboxylating) (EC 2.3.1.41), encoded by g.242244.CDS.602 and g.242244.CDS.411. MetaNetX MNXR47562.
- 7-methyl-3-oxo-octanoyl-ACP + proton + Nicotinamide adenine dinucleotide phosphate - reduced ⇌ 7-methyl-3-hydroxy-octanoyl-ACP + Nicotinamide adenine dinucleotide phosphate in the cytoplasm. 7-methyl-3-oxo-octanoyl-ACPNADP+ oxidoreductase (EC 1.1.1.100), encoded by g.242244.CDS.658. MetaNetX MNXR27663.
- 7-methyl-3-hydroxy-octanoyl-ACP → 7-methyl-trans-oct-2-enoyl-ACP + Water in the cytoplasm. 7-methyl-3-hydroxy-octanoyl-ACP hydro-lyase (EC 4.2.1.59), no gene assigned. MetaNetX MNXR27664.
- 7-methyl-trans-oct-2-enoyl-ACP + proton + Nicotinamide adenine dinucleotide phosphate - reduced → 7-methyl-octanoyl-ACP + Nicotinamide adenine dinucleotide phosphate in the cytoplasm. 7mtoct2eACP[c][e]:nad[c]P+ oxidoreductase (A-specific) (EC 1.3.1.10), no gene assigned. MetaNetX MNXR27665.
- 7-methyl-octanoyl-ACP + proton + Malonyl-[acyl-carrier protein] → 9-methyl-3-oxo-decanoyl-ACP + acyl carrier protein + Carbon dioxide in the cytoplasm. 7-methyl-octanoyl-ACPmalonyl-[acyl-carrier-protein] C-acyltransferase (decarboxylating) (EC 2.3.1.41), encoded by g.242244.CDS.602 and g.242244.CDS.411. MetaNetX MNXR47563.
- 9-methyl-3-oxo-decanoyl-ACP + proton + Nicotinamide adenine dinucleotide phosphate - reduced ⇌ 9-methyl-3-hydroxy-decanoyl-ACP + Nicotinamide adenine dinucleotide phosphate in the cytoplasm. 9-methyl-3-oxo-decanoyl-ACPNADP+ oxidoreductase (EC 1.1.1.100), encoded by g.242244.CDS.658. MetaNetX MNXR27667.
- 9-methyl-3-hydroxy-decanoyl-ACP → 9-methyl-trans-dec-2-enoyl-ACP + Water in the cytoplasm. 9-methyl-3-hydroxy-decanoyl-ACP hydro-lyase (EC 4.2.1.59), no gene assigned. MetaNetX MNXR27668.
- 9-methyl-trans-dec-2-enoyl-ACP + proton + Nicotinamide adenine dinucleotide - reduced → 9-methyl-decanoyl-ACP + Nicotinamide adenine dinucleotide in the cytoplasm. 9-methyl-trans-dec-2-enoyl-ACPNAD+ oxidoreductase (A-specific) (EC 1.3.1.9), no gene assigned. MetaNetX MNXR27715.
- 9-methyl-decanoyl-ACP + proton + Malonyl-[acyl-carrier protein] → 11-methyl-3-oxo-dodecanoyl-ACP + acyl carrier protein + Carbon dioxide in the cytoplasm. 9-methyl-decanoyl-ACPmalonyl-[acyl-carrier-protein] C-acyltransferase (decarboxylating) (EC 2.3.1.41), encoded by g.242244.CDS.411 and g.242244.CDS.602. MetaNetX MNXR47564.
- 11-methyl-3-oxo-dodecanoyl-ACP + proton + Nicotinamide adenine dinucleotide phosphate - reduced ⇌ 11-methyl-3-hydroxy-dodecanoyl-ACP + Nicotinamide adenine dinucleotide phosphate in the cytoplasm. 11-methyl-3-oxo-dodecanoyl-ACPNADP+ oxidoreductase (EC 1.1.1.100), encoded by g.242244.CDS.658. MetaNetX MNXR27671.
- 11-methyl-3-hydroxy-dodecanoyl-ACP → 11-methyl-trans-dodec-2-enoyl-ACP + Water in the cytoplasm. 11-methyl-3-hydroxy-dodecanoyl-ACP hydro-lyase (EC 4.2.1.59), no gene assigned. MetaNetX MNXR27672.
- 11-methyl-trans-dodec-2-enoyl-ACP + proton + Nicotinamide adenine dinucleotide - reduced → 11-methyl-dodecanoyl-ACP + Nicotinamide adenine dinucleotide in the cytoplasm. 11-methyl-trans-dodec-2-enoyl-ACPNAD+ oxidoreductase (A-specific) (EC 1.3.1.9), no gene assigned. MetaNetX MNXR27716.
- 2-methylbutanoyl-ACP,2-methylbutyryl-ACP + proton + Malonyl-[acyl-carrier protein] → 4-methyl-3-oxo-hexanoyl-ACP + acyl carrier protein + Carbon dioxide in the cytoplasm. 4-methyl-3-oxo-hexanoyl-ACPmalonyl-[acyl-carrier-protein] C-acyltransferase (decarboxylating) (EC 2.3.1.41), encoded by g.242244.CDS.411 and g.242244.CDS.602. MetaNetX MNXR47554.
- 4-methyl-3-oxo-hexanoyl-ACP + proton + Nicotinamide adenine dinucleotide phosphate - reduced ⇌ 4-methyl-3-hydroxy-hexanoyl-ACP + Nicotinamide adenine dinucleotide phosphate in the cytoplasm. 4-methyl-3-oxo-hexanoyl-ACPNADP+ oxidoreductase (EC 1.1.1.100), encoded by g.242244.CDS.658. MetaNetX MNXR27634.
- 4-methyl-3-hydroxy-hexanoyl-ACP → 4-methyl-trans-hex-2-enoyl-ACP + Water in the cytoplasm. 4-methyl-3-hydroxy-hexanoyl-ACP hydro-lyase (EC 4.2.1.59), no gene assigned. MetaNetX MNXR27635.
- 4-methyl-trans-hex-2-enoyl-ACP + proton + Nicotinamide adenine dinucleotide phosphate - reduced → 4-methyl-hexanoyl-ACP + Nicotinamide adenine dinucleotide phosphate in the cytoplasm. 4mthex2eACP[c][e]:nad[c]P+ oxidoreductase (A-specific) (EC 1.3.1.10), no gene assigned. MetaNetX MNXR27636.
- 4-methyl-hexanoyl-ACP + proton + Malonyl-[acyl-carrier protein] → 6-methyl-3-oxo-octanoyl-ACP + acyl carrier protein + Carbon dioxide in the cytoplasm. 4-methyl-hexanoyl-ACPmalonyl-[acyl-carrier-protein] C-acyltransferase (decarboxylating) (EC 2.3.1.41), encoded by g.242244.CDS.602 and g.242244.CDS.411. MetaNetX MNXR47555.
- 6-methyl-3-oxo-octanoyl-ACP + proton + Nicotinamide adenine dinucleotide phosphate - reduced ⇌ 6-methyl-3-hydroxy-octanoyl-ACP + Nicotinamide adenine dinucleotide phosphate in the cytoplasm. 6-methyl-3-oxo-octanoyl-ACPNADP+ oxidoreductase (EC 1.1.1.100), encoded by g.242244.CDS.658. MetaNetX MNXR27638.
- 6-methyl-3-hydroxy-octanoyl-ACP → 6-methyl-trans-oct-2-enoyl-ACP + Water in the cytoplasm. 6-methyl-3-hydroxy-octanoyl-ACP hydro-lyase (EC 4.2.1.59), no gene assigned. MetaNetX MNXR27639.
- 6-methyl-trans-oct-2-enoyl-ACP + proton + Nicotinamide adenine dinucleotide - reduced → 6-methyl-octanoyl-ACP + Nicotinamide adenine dinucleotide in the cytoplasm. 6-methyl-trans-oct-2-enoyl-ACPNAD+ oxidoreductase (A-specific) (EC 1.3.1.9), no gene assigned. MetaNetX MNXR27708.
- 6-methyl-octanoyl-ACP + proton + Malonyl-[acyl-carrier protein] → 8-methyl-3-oxo-decanoyl-ACP + acyl carrier protein + Carbon dioxide in the cytoplasm. 6-methyl-octanoyl-ACPmalonyl-[acyl-carrier-protein] C-acyltransferase (decarboxylating) (EC 2.3.1.41), encoded by g.242244.CDS.602 and g.242244.CDS.411. MetaNetX MNXR47556.
- 8-methyl-3-oxo-decanoyl-ACP + proton + Nicotinamide adenine dinucleotide phosphate - reduced ⇌ 8-methyl-3-hydroxy-decanoyl-ACP + Nicotinamide adenine dinucleotide phosphate in the cytoplasm. 8-methyl-3-oxo-decanoyl-ACPNADP+ oxidoreductase (EC 1.1.1.100), encoded by g.242244.CDS.658. MetaNetX MNXR27642.
- 8-methyl-3-hydroxy-decanoyl-ACP → 8-methyl-trans-dec-2-enoyl-ACP + Water in the cytoplasm. 8-methyl-3-hydroxy-decanoyl-ACP hydro-lyase (EC 4.2.1.59), no gene assigned. MetaNetX MNXR27643.
- 8-methyl-trans-dec-2-enoyl-ACP + proton + Nicotinamide adenine dinucleotide - reduced → 8-methyl-decanoyl-ACP + Nicotinamide adenine dinucleotide in the cytoplasm. 8-methyl-trans-dec-2-enoyl-ACPNAD+ oxidoreductase (A-specific) (EC 1.3.1.9), no gene assigned. MetaNetX MNXR27709.
- 8-methyl-decanoyl-ACP + proton + Malonyl-[acyl-carrier protein] → 10-methyl-3-oxo-dodecanoyl-ACP + acyl carrier protein + Carbon dioxide in the cytoplasm. 8-methyl-decanoyl-ACPmalonyl-[acyl-carrier-protein] C-acyltransferase (decarboxylating) (EC 2.3.1.41), encoded by g.242244.CDS.602 and g.242244.CDS.411. MetaNetX MNXR47557.
- 10-methyl-3-oxo-dodecanoyl-ACP + proton + Nicotinamide adenine dinucleotide phosphate - reduced ⇌ 10-methyl-3-hydroxy-dodecanoyl-ACP + Nicotinamide adenine dinucleotide phosphate in the cytoplasm. 10-methyl-3-oxo-dodecanoyl-ACPNADP+ oxidoreductase (EC 1.1.1.100), encoded by g.242244.CDS.658. MetaNetX MNXR27646.
- 4-methyl-pentanoyl-ACP + proton + Malonyl-[acyl-carrier protein] → 6-methyl-3-oxo-heptanoyl-ACP + acyl carrier protein + Carbon dioxide in the cytoplasm. 4-methyl-pentanoyl-ACPmalonyl-[acyl-carrier-protein] C-acyltransferase (decarboxylating) (EC 2.3.1.41), encoded by g.242244.CDS.411 and g.242244.CDS.602. MetaNetX MNXR47569.
- 6-methyl-3-oxo-heptanoyl-ACP + proton + Nicotinamide adenine dinucleotide phosphate - reduced ⇌ 6-methyl-3-hydroxy-heptanoyl-ACP + Nicotinamide adenine dinucleotide phosphate in the cytoplasm. 6-methyl-3-oxo-heptanoyl-ACPNADP+ oxidoreductase (EC 1.1.1.100), encoded by g.242244.CDS.658. MetaNetX MNXR27688.
- Butyryl-ACP (n-C4:0ACP) + proton + Malonyl-[acyl-carrier protein] → 3-Oxohexanoyl-[acyl-carrier protein] + acyl carrier protein + Carbon dioxide in the cytoplasm. 3-oxoacyl-[acyl-carrier-protein] synthase (n-C6:0) (EC 2.3.1.41), encoded by g.242244.CDS.411 and g.242244.CDS.602. MetaNetX MNXR81385.
- 3-Oxohexanoyl-[acyl-carrier protein] + proton + Nicotinamide adenine dinucleotide phosphate - reduced ⇌ (R)-3-Hydroxyhexanoyl-[acyl-carrier protein] + Nicotinamide adenine dinucleotide phosphate in the cytoplasm. 3-oxoacyl-[acyl-carrier-protein] reductase (n-C6:0) (EC 1.1.1.100), encoded by g.242244.CDS.658. MetaNetX MNXR68190.
- 6-methyl-heptanoyl-ACP + proton + Malonyl-[acyl-carrier protein] → 8-methyl-3-oxo-nonanoyl-ACP + acyl carrier protein + Carbon dioxide in the cytoplasm. 6-methyl-heptanoyl-ACPmalonyl-[acyl-carrier-protein] C-acyltransferase (decarboxylating) (EC 2.3.1.41), encoded by g.242244.CDS.602 and g.242244.CDS.411. MetaNetX MNXR47570.
- 8-methyl-3-oxo-nonanoyl-ACP + proton + Nicotinamide adenine dinucleotide phosphate - reduced ⇌ 8-methyl-3-hydroxy-nonanoyl-ACP + Nicotinamide adenine dinucleotide phosphate in the cytoplasm. 8-methyl-3-oxo-nonanoyl-ACPNADP+ oxidoreductase (EC 1.1.1.100), encoded by g.242244.CDS.658. MetaNetX MNXR27692.
- proton + Hexanoyl-ACP (n-C6:0ACP) + Malonyl-[acyl-carrier protein] → 3-Oxooctanoyl-[acyl-carrier protein] + acyl carrier protein + Carbon dioxide in the cytoplasm. 3-oxoacyl-[acyl-carrier-protein] synthase (n-C8:0) (EC 2.3.1.41), encoded by g.242244.CDS.411 and g.242244.CDS.602. MetaNetX MNXR81386.
- 3-Oxooctanoyl-[acyl-carrier protein] + proton + Nicotinamide adenine dinucleotide phosphate - reduced ⇌ (R)-3-Hydroxyoctanoyl-[acyl-carrier protein] + Nicotinamide adenine dinucleotide phosphate in the cytoplasm. 3-oxoacyl-[acyl-carrier-protein] reductase (n-C8:0) (EC 1.1.1.100), encoded by g.242244.CDS.658. MetaNetX MNXR68191.
- 8-methyl-nonanoyl-ACP + proton + Malonyl-[acyl-carrier protein] → 10-methyl-3-oxo-undecanoyl-ACP + acyl carrier protein + Carbon dioxide in the cytoplasm. 8-methyl-nonanoyl-ACPmalonyl-[acyl-carrier-protein] C-acyltransferase (decarboxylating) (EC 2.3.1.41), encoded by g.242244.CDS.411 and g.242244.CDS.602. MetaNetX MNXR47571.
- 10-methyl-3-oxo-undecanoyl-ACP + proton + Nicotinamide adenine dinucleotide phosphate - reduced ⇌ 10-methyl-3-hydroxy-undecanoyl-ACP + Nicotinamide adenine dinucleotide phosphate in the cytoplasm. 10-methyl-3-oxo-undecanoyl-ACPNADP+ oxidoreductase (EC 1.1.1.100), encoded by g.242244.CDS.658. MetaNetX MNXR27696.
- Acetyl-ACP + proton + Malonyl-[acyl-carrier protein] → acyl carrier protein + Acetoacetyl-ACP + Carbon dioxide in the cytoplasm. beta-ketoacyl-ACP synthase (EC 2.3.1.41), encoded by g.242244.CDS.411 and g.242244.CDS.602. MetaNetX MNXR83172.
- Acetoacetyl-ACP + proton + Nicotinamide adenine dinucleotide phosphate - reduced ⇌ (3R)-3-Hydroxyacyl-[acyl-carrier protein] + Nicotinamide adenine dinucleotide phosphate in the cytoplasm. 3-oxoacyl-[acyl-carrier-protein] reductase (n-C4:0) (EC 1.1.1.100), encoded by g.242244.CDS.658. MetaNetX MNXR74285.